A KEGG organism pathway
Organism: Bartonella vinsonii subsp. berkhoffii (Prokaryotes > Bacteria > Alphaproteobacteria > Bartonella)
Genes are placed on KEGG's reference pathway by orthology. The organism may not use every step.

Reaction sequence 1:
Step 1: UDP => dUDP. dUDP + Thioredoxin disulfide + H2O <=> Thioredoxin + UDP (R02018, EC 1.17.4.1). Catalysed by ribonucleoside-diphosphate reductase alpha chain: nrdE (BVwin_01740); ribonucleoside-diphosphate reductase beta chain: nrdF (BVwin_01750).
Step 2: dUDP <=> dUTP. ATP + dUDP <=> ADP + dUTP (R02331, EC 2.7.4.6). Catalysed by nucleoside-diphosphate kinase: ndk (BVwin_04920).
Step 3: dUTP => dUMP. dUTP + H2O <=> dUMP + Diphosphate (R02100, EC 3.6.1.23). Catalysed by dUTP diphosphatase: dut (BVwin_13230).
Step 4: dUMP => dTMP. dUMP + 5,10-Methylenetetrahydrofolate <=> Dihydrofolate + dTMP (R02101, EC 2.1.1.45). Catalysed by thymidylate synthase: thyA (BVwin_06210).
Step 5: dTMP => dTDP. ATP + dTMP <=> ADP + dTDP (R02094, EC 2.7.4.9). Catalysed by dTMP kinase: tmk (BVwin_07530).
Step 6: dTDP <=> dTTP. ATP + dTDP <=> ADP + dTTP (R02093, EC 2.7.4.6). Catalysed by nucleoside-diphosphate kinase: ndk.

Reaction sequence 2:
Step 1: UMP <=> UDP. ATP + UMP <=> ADP + UDP (R00158, EC 2.7.4.22). Catalysed by uridylate kinase: pyrH (BVwin_03760).
Step 2: UDP <=> UTP. ATP + UDP <=> ADP + UTP (R00156, EC 2.7.4.6). Catalysed by nucleoside-diphosphate kinase: ndk.
Step 3: UTP => CTP. ATP + UTP + Ammonia <=> ADP + Orthophosphate + CTP (R00571, EC 6.3.4.2). Catalysed by CTP synthase: pyrG (BVwin_05080). Alternatively: ATP + UTP + L-Glutamine + H2O <=> ADP + Orthophosphate + CTP + L-Glutamate (R00573, EC 6.3.4.2). Catalysed by CTP synthase: pyrG.
Step 4: CTP <=> CDP. ATP + CDP <=> ADP + CTP (R00570, EC 2.7.4.6). Catalysed by nucleoside-diphosphate kinase: ndk.

Reaction sequence 3:
Step 1: ADP => dADP. dADP + Thioredoxin disulfide + H2O <=> Thioredoxin + ADP (R02017, EC 1.17.4.1). Catalysed by ribonucleoside-diphosphate reductase alpha chain: nrdE; ribonucleoside-diphosphate reductase beta chain: nrdF.
Step 2: dADP => dATP. ATP + dADP <=> ADP + dATP (R01137, EC 2.7.4.6). Catalysed by nucleoside-diphosphate kinase: ndk.
Step 3: New starting compound: GDP => dGDP. dGDP + Thioredoxin disulfide + H2O <=> GDP + Thioredoxin (R02019, EC 1.17.4.1). Catalysed by ribonucleoside-diphosphate reductase alpha chain: nrdE; ribonucleoside-diphosphate reductase beta chain: nrdF.
Step 4: dGDP => dGTP. ATP + dGDP <=> ADP + dGTP (R01857, EC 2.7.4.6). Catalysed by nucleoside-diphosphate kinase: ndk.
Step 5: New starting compound: CDP => dCDP. dCDP + Thioredoxin disulfide + H2O <=> Thioredoxin + CDP (R02024, EC 1.17.4.1). Catalysed by ribonucleoside-diphosphate reductase alpha chain: nrdE; ribonucleoside-diphosphate reductase beta chain: nrdF.
Step 6: dCDP <=> dCTP. ATP + dCDP <=> ADP + dCTP (R02326, EC 2.7.4.6). Catalysed by nucleoside-diphosphate kinase: ndk.
Step 7: New starting compound: UDP => dUDP. Reaction R02018 (nrdE, nrdF), as in step 1 of reaction sequence 1.
Step 8: dUDP <=> dUTP. Reaction R02331 (ndk), as in step 2 of reaction sequence 1.

Reaction sequence 4:
Step 1: L-Glutamine => Carbamoyl phosphate. 2 ATP + L-Glutamine + HCO3- + H2O <=> 2 ADP + Orthophosphate + L-Glutamate + Carbamoyl phosphate (R00575, EC 6.3.5.5). Catalysed by carbamoyl-phosphate synthase large subunit: carB (BVwin_09940); carbamoyl-phosphate synthase small subunit: carA (BVwin_09910).
Step 2: Carbamoyl phosphate => N-Carbamoyl-L-aspartate. Carbamoyl phosphate + L-Aspartate <=> Orthophosphate + N-Carbamoyl-L-aspartate (R01397, EC 2.1.3.2). Catalysed by aspartate carbamoyltransferase catalytic subunit: pyrB (BVwin_06860).
Step 3: N-Carbamoyl-L-aspartate <=> (S)-Dihydroorotate. (S)-Dihydroorotate + H2O <=> N-Carbamoyl-L-aspartate (R01993, EC 3.5.2.3). Catalysed by dihydroorotase: pyrC1 (BVwin_04540), pyrC2 (BVwin_06850).
Step 4: (S)-Dihydroorotate <=> Orotate. (S)-Dihydroorotate + Quinone <=> Orotate + Hydroquinone (R01868, EC 1.3.5.2). Catalysed by dihydroorotate dehydrogenase: pyrD (BVwin_02850).
Step 5: Orotate + 5-Phospho-alpha-D-ribose 1-diphosphate <=> Orotidine 5'-phosphate. Orotidine 5'-phosphate + Diphosphate <=> Orotate + 5-Phospho-alpha-D-ribose 1-diphosphate (R01870, EC 2.4.2.10). Catalysed by orotate phosphoribosyltransferase: pyrE (BVwin_04430).
Step 6: Orotidine 5'-phosphate => UMP. Orotidine 5'-phosphate <=> UMP + CO2 (R00965, EC 4.1.1.23). Catalysed by orotidine-5'-phosphate decarboxylase: pyrF (BVwin_12480).

Further reactions:
dUMP => dUDP. ATP + dUMP <=> ADP + dUDP (R02098, EC 2.7.4.9). Catalysed by dTMP kinase: tmk.
dUMP => Deoxyuridine. dUMP + H2O <=> Deoxyuridine + Orthophosphate (R02102, EC 3.1.3.89). Catalysed by 5'-nucleotidase: BVwin_04520.
dTMP => Thymidine. dTMP + H2O <=> Thymidine + Orthophosphate (R01569, EC 3.1.3.89). Catalysed by 5'-nucleotidase: BVwin_04520.
dTTP => dTMP. dTTP + H2O <=> dTMP + Diphosphate (R11323, EC 3.6.1.-). Catalysed by nucleoside triphosphate pyrophosphatase: maf1 (BVwin_00020), maf2 (BVwin_12790).
UTP => UMP. UTP + H2O <=> UMP + Diphosphate (R00662, EC 3.6.1.-). Catalysed by nucleoside triphosphate pyrophosphatase: maf1, maf2.
CTP => CMP. CTP + H2O <=> CMP + Diphosphate (R00515, EC 3.6.1.-). Catalysed by nucleoside triphosphate pyrophosphatase: maf1, maf2.
CMP <=> CDP. ATP + CMP <=> ADP + CDP (R00512, EC 2.7.4.25). Catalysed by CMP/dCMP kinase: cmk (BVwin_00860).
dCMP => Deoxycytidine. dCMP + H2O <=> Deoxycytidine + Orthophosphate (R01664, EC 3.1.3.89). Catalysed by 5'-nucleotidase: BVwin_04520.
dCMP <=> dCDP. ATP + dCMP <=> ADP + dCDP (R01665, EC 2.7.4.25). Catalysed by CMP/dCMP kinase: cmk.
2'-Deoxy-5-hydroxymethylcytidine-5'-diphosphate => 2'-Deoxy-5-hydroxymethylcytidine-5'-triphosphate. 2'-Deoxy-5-hydroxymethylcytidine-5'-diphosphate + ATP <=> 2'-Deoxy-5-hydroxymethylcytidine-5'-triphosphate + ADP (R00139, EC 2.7.4.6). Catalysed by nucleoside-diphosphate kinase: ndk.
dCTP => dUTP. dCTP + H2O <=> dUTP + Ammonia (R02325, EC 3.5.4.13). Catalysed by dCTP deaminase: dcd (BVwin_02450).
2',3'-Cyclic UMP => 3'-UMP. 2',3'-Cyclic UMP + H2O <=> 3'-UMP (R03538, EC 3.1.4.16). Catalysed by 2',3'-cyclic-nucleotide 2'-phosphodiesterase: BVwin_12890.
2',3'-Cyclic CMP => 3'-CMP. 2',3'-Cyclic CMP + H2O <=> 3'-CMP (R03929, EC 3.1.4.16). Catalysed by 2',3'-cyclic-nucleotide 2'-phosphodiesterase: BVwin_12890.

Compounds on the reference map, across all species:
UDP; DNA; RNA; CMP; CTP; L-Glutamine; UTP; Urea; beta-Alanine; UMP; Uracil; CDP; 5-Phospho-alpha-D-ribose 1-diphosphate; Carbamoyl phosphate; Thymine; Thymidine; 3-Oxopropanoate; dCMP; Orotate; Uridine; (S)-Dihydroorotate; dTDP; dTMP; dUMP; Cytosine; Malonate; 5,6-Dihydrouracil; N-Carbamoyl-L-aspartate; dCTP; dTTP; dUTP; Cytidine; Deoxyuridine; 2-Deoxy-D-ribose 1-phosphate; dCDP; Barbiturate; Deoxycytidine; 3',5'-Cyclic CMP; 3-Hydroxypropanoate; Orotidine 5'-phosphate; Pseudouridine 5'-phosphate; (R)-3-Amino-2-methylpropanoate; dUDP; 3'-UMP; Carbamate; Pseudouridine; Methylmalonate; 2',3'-Cyclic CMP; 2',3'-Cyclic UMP; 5-Methylcytosine; 3-Ureidopropionate; 5-Hydroxymethyldeoxycytidylate; 5-Methylbarbiturate; 3'-CMP; P1,P4-Bis(5'-uridyl) tetraphosphate; 2'-Deoxy-5-hydroxymethylcytidine-5'-diphosphate; 2'-Deoxy-5-hydroxymethylcytidine-5'-triphosphate; 3-Oxo-3-ureidopropanoate; (Z)-3-Ureidoacrylate peracid; (Z)-3-Peroxyaminoacrylate; Aminoacrylate; Ureidoacrylate; 3-Oxo-3-ureidoisobutyrate; (R)-5,6-Dihydrothymine; (R)-3-Ureidoisobutyrate; 3',5'-Cyclic UMP

The pathway described above: Pyrimidine metabolism - Bartonella vinsonii subsp. berkhoffii
KEGG pathway bvn00240
Class: Metabolism > Nucleotide metabolism

Modules complete in this genome:
Pyrimidine ribonucleotide biosynthesis, UMP => UDP/UTP,CDP/CTP (M00052)
Deoxyribonucleotide biosynthesis, ADP/GDP/CDP/UDP => dATP/dGTP/dCTP/dUTP (M00053)
Pyrimidine deoxyribonucleotide biosynthesis, UDP => dTTP (M00938)

Related pathways:
Pentose phosphate pathway; Arginine biosynthesis; Alanine, aspartate and glutamate metabolism; Valine, leucine and isoleucine degradation; beta-Alanine metabolism
